Pathway: Purine metabolism - Pseudomonas bambusae
KEGG pathway pbab00230
Organism: Pseudomonas bambusae (Prokaryotes > Bacteria > other Gammaproteobacteria > Pseudomonas)
Projected from a reference pathway through KEGG orthologs, so not all of it need apply to this organism.
Only part of this genome's gene assignments is listed here.
Class: Metabolism > Nucleotide metabolism

De novo purine biosynthesis, PRPP + glutamine => IMP (module M00048, complete in this genome)
1. 5-Phospho-alpha-D-ribose 1-diphosphate + L-Glutamine => 5-Phosphoribosylamine. 5-Phosphoribosylamine + Diphosphate + L-Glutamate <=> L-Glutamine + 5-Phospho-alpha-D-ribose 1-diphosphate + H2O (R01072, EC 2.4.2.14). Catalysed by amidophosphoribosyltransferase: purF (AAEO81_10035).
2. 5-Phosphoribosylamine => 5'-Phosphoribosylglycinamide. Reaction R04144.
3. 5'-Phosphoribosylglycinamide => 5'-Phosphoribosyl-N-formylglycinamide. 10-Formyltetrahydrofolate + 5'-Phosphoribosylglycinamide <=> Tetrahydrofolate + 5'-Phosphoribosyl-N-formylglycinamide (R04325, EC 2.1.2.2). Catalysed by phosphoribosylglycinamide formyltransferase 1: purN (AAEO81_09185).
4. 5'-Phosphoribosyl-N-formylglycinamide => 2-(Formamido)-N1-(5'-phosphoribosyl)acetamidine. ATP + 5'-Phosphoribosyl-N-formylglycinamide + L-Glutamine + H2O <=> ADP + Orthophosphate + 2-(Formamido)-N1-(5'-phosphoribosyl)acetamidine + L-Glutamate (R04463, EC 6.3.5.3). Catalysed by phosphoribosylformylglycinamidine synthase: purL (AAEO81_25150).
5. 2-(Formamido)-N1-(5'-phosphoribosyl)acetamidine => Aminoimidazole ribotide. ATP + 2-(Formamido)-N1-(5'-phosphoribosyl)acetamidine <=> ADP + Orthophosphate + Aminoimidazole ribotide (R04208, EC 6.3.3.1). Catalysed by phosphoribosylformylglycinamidine cyclo-ligase: purM (AAEO81_09190).
6. Aminoimidazole ribotide => 5-Carboxyamino-1-(5-phospho-D-ribosyl)imidazole. Reaction R07404.
7. 5-Carboxyamino-1-(5-phospho-D-ribosyl)imidazole <=> 1-(5-Phospho-D-ribosyl)-5-amino-4-imidazolecarboxylate. Reaction R07405.
8. 1-(5-Phospho-D-ribosyl)-5-amino-4-imidazolecarboxylate <=> 1-(5'-Phosphoribosyl)-5-amino-4-(N-succinocarboxamide)-imidazole. ATP + 1-(5-Phospho-D-ribosyl)-5-amino-4-imidazolecarboxylate + L-Aspartate <=> ADP + Orthophosphate + 1-(5'-Phosphoribosyl)-5-amino-4-(N-succinocarboxamide)-imidazole (R04591, EC 6.3.2.6). Catalysed by phosphoribosylaminoimidazole-succinocarboxamide synthase: purC (AAEO81_08380).
9. 1-(5'-Phosphoribosyl)-5-amino-4-(N-succinocarboxamide)-imidazole <=> 1-(5'-Phosphoribosyl)-5-amino-4-imidazolecarboxamide. 1-(5'-Phosphoribosyl)-5-amino-4-(N-succinocarboxamide)-imidazole <=> Fumarate + 1-(5'-Phosphoribosyl)-5-amino-4-imidazolecarboxamide (R04559, EC 4.3.2.2). Catalysed by adenylosuccinate lyase: purB (AAEO81_10565).
10. 1-(5'-Phosphoribosyl)-5-amino-4-imidazolecarboxamide => 1-(5'-Phosphoribosyl)-5-formamido-4-imidazolecarboxamide. 10-Formyltetrahydrofolate + 1-(5'-Phosphoribosyl)-5-amino-4-imidazolecarboxamide <=> Tetrahydrofolate + 1-(5'-Phosphoribosyl)-5-formamido-4-imidazolecarboxamide (R04560, EC 2.1.2.3). Catalysed by phosphoribosylaminoimidazolecarboxamide formyltransferase / IMP cyclohydrolase: purH (AAEO81_27445).
11. 1-(5'-Phosphoribosyl)-5-formamido-4-imidazolecarboxamide <=> IMP. IMP + H2O <=> 1-(5'-Phosphoribosyl)-5-formamido-4-imidazolecarboxamide (R01127, EC 3.5.4.10). Catalysed by phosphoribosylaminoimidazolecarboxamide formyltransferase / IMP cyclohydrolase: purH.

Guanine ribonucleotide biosynthesis, IMP => GDP,GTP (module M00050, complete in this genome)
1. IMP => Xanthosine 5'-phosphate. IMP + NAD+ + H2O <=> Xanthosine 5'-phosphate + NADH + H+ (R01130, EC 1.1.1.205). Catalysed by IMP dehydrogenase: guaB (AAEO81_25200).
2. Xanthosine 5'-phosphate => GMP. ATP + Xanthosine 5'-phosphate + Ammonia <=> AMP + Diphosphate + GMP (R01230, EC 6.3.5.2). Catalysed by GMP synthase (glutamine-hydrolysing): guaA (AAEO81_25195). Alternatively: ATP + Xanthosine 5'-phosphate + L-Glutamine + H2O <=> AMP + Diphosphate + GMP + L-Glutamate (R01231, EC 6.3.5.2). Catalysed by GMP synthase (glutamine-hydrolysing): guaA.
3. GMP <=> GDP. ATP + GMP <=> ADP + GDP (R00332, EC 2.7.4.8). Catalysed by guanylate kinase: gmk (AAEO81_00175).
4. GDP <=> GTP. ATP + GDP <=> ADP + GTP (R00330, EC 2.7.4.6). Catalysed by nucleoside-diphosphate kinase: ndk (AAEO81_25290).

Adenine ribonucleotide biosynthesis, IMP => ADP,ATP (module M00049, complete in this genome)
1. IMP => N6-(1,2-Dicarboxyethyl)-AMP. Reaction R01135.
2. N6-(1,2-Dicarboxyethyl)-AMP => AMP. N6-(1,2-Dicarboxyethyl)-AMP <=> Fumarate + AMP (R01083, EC 4.3.2.2). Catalysed by adenylosuccinate lyase: purB.
3. AMP <=> ADP. Reaction R00127 or R00333.
4. ADP <=> ATP. ATP + NDP <=> ADP + Nucleoside triphosphate (R00331, EC 2.7.4.6). Catalysed by nucleoside-diphosphate kinase: ndk.

Purine degradation, xanthine => urea (module M00546, partly present)
1. Xanthine => Urate. Reaction R02103 or R02107.
2. Urate => 5-Hydroxyisourate. Reaction R02106 or R09514.
3. 5-Hydroxyisourate => 5-Hydroxy-2-oxo-4-ureido-2,5-dihydro-1H-imidazole-5-carboxylate. 5-Hydroxyisourate + H2O <=> 5-Hydroxy-2-oxo-4-ureido-2,5-dihydro-1H-imidazole-5-carboxylate (R06601, EC 3.5.2.17). Catalysed by 5-hydroxyisourate hydrolase: uraH (AAEO81_21345).
4. 5-Hydroxy-2-oxo-4-ureido-2,5-dihydro-1H-imidazole-5-carboxylate => (S)-Allantoin. 5-Hydroxy-2-oxo-4-ureido-2,5-dihydro-1H-imidazole-5-carboxylate <=> (S)-Allantoin + CO2 (R06604, EC 4.1.1.97). Catalysed by 2-oxo-4-hydroxy-4-carboxy-5-ureidoimidazoline decarboxylase: uraD (AAEO81_21355).
5. (S)-Allantoin <=> Allantoate. (S)-Allantoin + H2O <=> Allantoate (R02425, EC 3.5.2.5). Catalysed by allantoinase: puuE (AAEO81_21350).
6. Allantoate <=> Urea. Allantoate + H2O <=> (S)-Ureidoglycolate + Urea (R02422, EC 3.5.3.4). Catalysed by allantoicase: alc (AAEO81_21360).

Guanine ribonucleotide degradation, GMP => Urate (module M00959, partly present)
1. GMP => Guanosine. GMP + H2O <=> Guanosine + Orthophosphate (R01227, EC 3.1.3.5, 3.1.3.-). Catalysed by 5'/3'-nucleotidase: surE (AAEO81_24585), surE (AAEO81_26765); GMP/IMP 5'-nucleotidase: yrfG (AAEO81_29485).
2. Guanosine <=> Guanine. Reaction R02147.
3. Guanine => Xanthine. Guanine + H2O <=> Xanthine + Ammonia (R01676, EC 3.5.4.3). Catalysed by guanine deaminase: guaD (AAEO81_21315).
4. Xanthine => Urate. Reaction R02103 or R02107.

Further reactions
* IMP => Inosine. IMP + H2O <=> Inosine + Orthophosphate (R01126, EC 3.1.3.5, 3.1.3.-). Catalysed by 5'/3'-nucleotidase: surE; GMP/IMP 5'-nucleotidase: yrfG.
* AMP => Adenosine. AMP + H2O <=> Adenosine + Orthophosphate (R00183, EC 3.1.3.5). Catalysed by 5'/3'-nucleotidase: surE.
* D-Ribose 5-phosphate => 5-Phospho-alpha-D-ribose 1-diphosphate. ATP + D-Ribose 5-phosphate <=> AMP + 5-Phospho-alpha-D-ribose 1-diphosphate (R01049, EC 2.7.6.1). Catalysed by ribose-phosphate pyrophosphokinase: AAEO81_04945.
* AMP => Adenine. AMP + H2O <=> Adenine + D-Ribose 5-phosphate (R00182, EC 3.2.2.4). Catalysed by AMP nucleosidase: amn (AAEO81_04005); pyrimidine/purine-5'-nucleotide nucleosidase: ppnN (AAEO81_18380).
* dADP <=> dATP. ATP + dADP <=> ADP + dATP (R01137, EC 2.7.4.6). Catalysed by nucleoside-diphosphate kinase: ndk.
* dAMP <=> Deoxyadenosine. dAMP + H2O <=> Deoxyadenosine + Orthophosphate (R02088, EC 3.1.3.5). Catalysed by 5'/3'-nucleotidase: surE.
* Xanthosine 5'-phosphate => Xanthosine. Xanthosine 5'-phosphate + H2O <=> Xanthosine + Orthophosphate (R02719, EC 3.1.3.5). Catalysed by 5'/3'-nucleotidase: surE.
* Urea => HCO3- + Ammonia. Urea + 2 H2O <=> HCO3- + 2 Ammonia (R13420, EC 3.5.1.5). Catalysed by urease subunit alpha: ureC (AAEO81_27605).
* ATP => AMP. ATP + H2O <=> AMP + Diphosphate (R00087, EC 3.6.1.9). Catalysed by nucleoside triphosphate diphosphatase: mazG (AAEO81_09155).
* 3',5'-Cyclic AMP => AMP. 3',5'-Cyclic AMP + H2O <=> AMP (R00191, EC 3.1.4.53). Catalysed by 3',5'-cyclic-AMP phosphodiesterase: cpdA (AAEO81_28015).
* dGDP <=> dGTP. ATP + dGDP <=> ADP + dGTP (R01857, EC 2.7.4.6). Catalysed by nucleoside-diphosphate kinase: ndk.
* dGTP => dGMP. dGTP + H2O <=> dGMP + Diphosphate (R01855, EC 3.6.1.-). Catalysed by XTP/dITP diphosphohydrolase: rdgB (AAEO81_02180).
* dGMP <=> Deoxyguanosine. dGMP + H2O <=> Deoxyguanosine + Orthophosphate (R01968, EC 3.1.3.5). Catalysed by 5'/3'-nucleotidase: surE.
* dGMP <=> dGDP. ATP + dGMP <=> ADP + dGDP (R02090, EC 2.7.4.8). Catalysed by guanylate kinase: gmk.
* N6-Succino-2-amino-2'-deoxyadenylate => dZMP. N6-Succino-2-amino-2'-deoxyadenylate <=> dZMP + Fumarate (R12851, EC 4.3.2.2). Catalysed by adenylosuccinate lyase: purB.
* dZMP => dZDP. dZMP + ATP <=> dZDP + ADP (R12852, EC 2.7.4.8). Catalysed by guanylate kinase: gmk.
* dZDP => dZTP. dZDP + ATP <=> dZTP + ADP (R12853, EC 2.7.4.6). Catalysed by nucleoside-diphosphate kinase: ndk.
* GTP => GMP. GTP + H2O <=> GMP + Diphosphate (R00426, EC 3.6.1.9). Catalysed by nucleoside triphosphate diphosphatase: mazG.
* GTP => Guanosine 3'-diphosphate 5'-triphosphate. ATP + GTP <=> AMP + Guanosine 3'-diphosphate 5'-triphosphate (R00429, EC 2.7.6.5). Catalysed by GTP pyrophosphokinase: relA (AAEO81_09150); GTP diphosphokinase / guanosine-3',5'-bis(diphosphate) 3'-diphosphatase: spoT (AAEO81_00185).
* Guanosine 3'-diphosphate 5'-triphosphate <=> Guanosine 3',5'-bis(diphosphate). Guanosine 3'-diphosphate 5'-triphosphate + H2O <=> Guanosine 3',5'-bis(diphosphate) + Orthophosphate (R03409, EC 3.6.1.11, 3.6.1.40). Catalysed by exopolyphosphatase / guanosine-5'-triphosphate,3'-diphosphate pyrophosphatase: ppx (AAEO81_29825).
* Guanosine 3',5'-bis(diphosphate) <=> GDP. Guanosine 3',5'-bis(diphosphate) + H2O <=> GDP + Diphosphate (R00336, EC 3.1.7.2). Catalysed by GTP diphosphokinase / guanosine-3',5'-bis(diphosphate) 3'-diphosphatase: spoT.
* IDP <=> ITP. ATP + IDP <=> ADP + ITP (R00722, EC 2.7.4.6). Catalysed by nucleoside-diphosphate kinase: ndk.
* ITP => IMP. ITP + H2O <=> IMP + Diphosphate (R00720, EC 3.6.1.66). Catalysed by XTP/dITP diphosphohydrolase: rdgB; nucleoside triphosphate diphosphatase: mazG.
* ADP-ribose => D-Ribose 5-phosphate. ADP-ribose + H2O <=> AMP + D-Ribose 5-phosphate (R01054, EC 3.6.1.-). Catalysed by ADP compounds hydrolase: nudE (AAEO81_29480).
* alpha-D-Ribose 1-phosphate <=> D-Ribose 5-phosphate (R01057, EC 5.4.2.2). Catalysed by phosphoglucomutase: pgm (AAEO81_15280).
* XTP => Xanthosine 5'-phosphate. XTP + H2O <=> Xanthosine 5'-phosphate + Diphosphate (R02720, EC 3.6.1.66). Catalysed by XTP/dITP diphosphohydrolase: rdgB.
* dIDP <=> dITP. ATP + dIDP <=> ADP + dITP (R03530, EC 2.7.4.6). Catalysed by nucleoside-diphosphate kinase: ndk.
* dITP => 2'-Deoxyinosine 5'-phosphate. dITP + H2O <=> 2'-Deoxyinosine 5'-phosphate + Diphosphate (R03531, EC 3.6.1.66). Catalysed by XTP/dITP diphosphohydrolase: rdgB.
* 3'-AMP => Adenosine. 3'-AMP + H2O <=> Adenosine + Orthophosphate (R01562, EC 3.1.3.6). Catalysed by 5'/3'-nucleotidase: surE.
* Guanosine 3'-phosphate => Guanosine. Guanosine 3'-phosphate + H2O <=> Guanosine + Orthophosphate (R02148, EC 3.1.3.6). Catalysed by 5'/3'-nucleotidase: surE.
* Sulfate => Adenylyl sulfate. ATP + Sulfate <=> Diphosphate + Adenylyl sulfate (R00529, EC 2.7.7.4). Catalysed by bifunctional enzyme CysN/CysC: cysN (AAEO81_06090); sulfate adenylyltransferase subunit 2: cysD (AAEO81_06080).
* Adenylyl sulfate => 3'-Phosphoadenylyl sulfate. ATP + Adenylyl sulfate <=> ADP + 3'-Phosphoadenylyl sulfate (R00509, EC 2.7.1.25). Catalysed by adenylylsulfate kinase: cysC (AAEO81_01560), cysC (AAEO81_10815), cysC (AAEO81_22360); bifunctional enzyme CysN/CysC: cysN.

Modules complete in this genome
* De novo purine biosynthesis, PRPP + glutamine => IMP (M00048)
* Adenine ribonucleotide biosynthesis, IMP => ADP,ATP (M00049)
* Guanine ribonucleotide biosynthesis, IMP => GDP,GTP (M00050)
* PRPP biosynthesis, ribose-5P => PRPP (M00005)
